Organism: Candidatus Pantoea deserta. Proteins placed by automatic annotation (unreviewed entries).

Member: cellulose synthase (UDP-forming) (EC 2.4.1.12). Genes: bcsA (BBB56_11395, A0A3N4NYC5), BBB56_11445 (A0A3N4NYD5)
  [(1->4)-beta-D-glucosyl](n) + UDP-alpha-D-glucose = [(1->4)-beta-D-glucosyl](n+1) + UDP + H(+) [RHEA:19929]
Member: diguanylate cyclase (EC 2.7.7.65). Genes: yedQ (BBB56_05850, A0A3N4P3S6)
  2 GTP = 3',3'-c-di-GMP + 2 diphosphate [RHEA:24898]
Other members. Genes: bcsB (BBB56_11400, A0A3N4NYP6), bcsB (BBB56_11450, A0A3N4NYQ6), BBB56_11405 (A0A3N4P869), bcsC (BBB56_11455, A0A3N4P880)

Pathway: bacterial cellulose biosynthesis (glycan metabolism) in Candidatus Pantoea deserta.
